IMP biosynthesis via salvage pathway in Haemonchus contortus

Class: Purine metabolism. Proteins placed by automatic annotation (unreviewed entries).

Sub-pathway: IMP from AMP
Step 1 of 1: AMP deaminase (EC 3.5.4.6). Genes: A0A7I4YVK3
  AMP + H2O + H(+) = IMP + NH4(+) [RHEA:14777]

Sub-pathway: IMP from hypoxanthine
Step 1 of 1: hypoxanthine phosphoribosyltransferase (EC 2.4.2.8). Genes: A0A7I4XUG6
  IMP + diphosphate = hypoxanthine + 5-phospho-alpha-D-ribose 1-diphosphate [RHEA:17973]

Not placed at a step:
Other members. Genes: A0A7I4YWM7
